2763661.3 (emmamglass/ProbioticsAndWomensHealth): Pyruvate metabolism
Organism: Bianquea renquensis
10 reactions and 15 genes.
The model file names no subsystems; reactions are grouped by the subsystem or pathway that their identifiers have in BiGG, VMH, KEGG or MetaCyc, so a group may be only a fragment of its pathway.
Gene identifiers with a prefix, such as gao:A2G06_11180, appear to be sequence matches in KEGG and can belong to other species.

1. Glyoxalase Ii (rxn33079_c), EC 3.1.2.6
   (R)-S-Lactoylglutathione + H2O ⇌ GSH + D-Lactate + H+  (cytosol)
   Genes: gao:A2G06_11180 or haxi:HAALTHF_35130n or seri:SERIO_v1c03900 or avr:B565_1318

2. L-Lactate Dehydrogenase (Ferricytochrome) (rxn35452_c), EC 1.1.2.3
   2 Cytochrome c3+ + L-Lactate ⇌ 2 Cytochrome c2+ + Pyruvate + 2 H+  (cytosol)
   Genes: spiu:SPICUR_03650

3. Pyruvate Formate Lyase (rxn34258_c), EC 2.3.1.54
   CoA + Pyruvate ⇌ Formate + Acetyl-CoA  (cytosol)
   Genes: anr:Ana3638_14630 or hsd:SD1D_0572 or bfr:BF4383

4. Acetyl Adenylate:Coa Acetyltransferase (rxn33484_c), EC 6.2.1.1
   CoA + Acetyl adenylate ⇌ AMP + Acetyl-CoA + H+  (cytosol)
   Genes: tjr:TherJR_1681 or rch:RUM_09930

5. NTP:pyruvate O2-phosphotransferase (rxn01667_c), EC 2.7.1.40
   NTP + Pyruvate ⇌ NDP + Phosphoenolpyruvate + H+  (cytosol)
   Genes: cob:COB47_1291

6. Ppdk (rxn20655_c), EC 2.7.9.1
   ATP + Phosphate + Pyruvate → PPi + AMP + Phosphoenolpyruvate + 2 H+  (cytosol)
   Genes: anr:Ana3638_08615

7. ATP:pyruvate, water phosphotransferase (rxn33266_c), EC 2.7.9.2
   H2O + ATP + Pyruvate → Phosphate + AMP + Phosphoenolpyruvate + 3 H+  (cytosol)
   Genes: bsu:BSU35190

8. 'malic' enzyme (rxn37872_c), EC 1.1.1.38, 1.1.1.39
   NAD + L-Malate ⇌ NADH + CO2 + Pyruvate  (cytosol)
   Genes: csh:Closa_2356

9. ATP:acetate adenylyltransferase (rxn32413_c), EC 6.2.1.1
   ATP + Acetate → Acetyl adenylate + PPi  (cytosol)
   Genes: tjr:TherJR_1681 or rch:RUM_09930

10. Oxaloacetate Carboxy-Lyase (Pyruvate-Forming) (rxn00162_c), EC 1.1.1.38, 1.1.1.40, 4.1.1.112
   Oxaloacetate + H+ → CO2 + Pyruvate  (cytosol)
   Genes: anr:Ana3638_16630

Genes: gao:A2G06_11180, haxi:HAALTHF_35130n, seri:SERIO_v1c03900, avr:B565_1318, spiu:SPICUR_03650, anr:Ana3638_14630, hsd:SD1D_0572, bfr:BF4383, tjr:TherJR_1681, rch:RUM_09930, cob:COB47_1291, anr:Ana3638_08615, anr:Ana3638_16630, bsu:BSU35190, csh:Closa_2356